Organism: Synechococcus elongatus PCC 7942
Source: SynelCyc 26.5
This pathway was predicted computationally in this organism.

Reactions in order:
1. H2O + NAD+ + IMP => H+ + XMP + NADH (EC 1.1.1.205)
   enzyme: inosine-5'-monophosphate dehydrogenase, encoded by guaB (SYNPCC7942_1831)
2. XMP + H2O + L-glutamine + ATP => 2 H+ + L-glutamate + GMP + diphosphate + AMP (EC 6.3.5.2)
   enzyme: putative glutamine amidotransferase, encoded by anL18 (SYNPCC7942_B2643)
   enzyme: GMP synthase, encoded by guaA (SYNPCC7942_0189)
3. GMP + ATP => GDP + ADP (EC 2.7.4.8)
   enzyme: Guanylate kinase, encoded by gmk (SYNPCC7942_1191); located in cytosol
4. GDP + ATP => GTP + ADP (EC 2.7.4.6)
   enzyme: Nucleoside-diphosphate kinase, encoded by ndk (SYNPCC7942_2497); located in cytosol

Genes (5): guaB, anL18, guaA, gmk, ndk

The pathway described above is: guanosine ribonucleotides de novo biosynthesis

Identifier: PWY-7221
Pathway class: Purine Riboucleotide De Novo Biosynthesis
Part of: superpathway of purine nucleotides de novo biosynthesis I; superpathway of guanosine nucleotides de novo biosynthesis I
Linked pathways: GDP -> guanosine deoxyribonucleotides de novo biosynthesis I; IMP -> Inosine-5'-phosphate Biosynthesis
Evidence: computational
